A KEGG organism pathway
Organism: Pullulanibacillus sp. KACC 23026 (Prokaryotes > Bacteria > Bacilli > Pullulanibacillus)
Genes are placed on KEGG's reference pathway by orthology. The organism may not use every step.

## Reactions
  D-Glucose 1-phosphate => dTDP-glucose. dTTP + D-Glucose 1-phosphate <=> Diphosphate + dTDP-glucose (R02328, EC 2.7.7.24). Catalysed by glucose-1-phosphate thymidylyltransferase: rfbA (PU629_02020).
  dTDP-glucose => dTDP-4-oxo-6-deoxy-D-glucose. dTDP-glucose <=> dTDP-4-oxo-6-deoxy-D-glucose + H2O (R06513, EC 4.2.1.46). Catalysed by dTDP-glucose 4,6-dehydratase: rfbB (PU629_02030).

This pathway is Acarbose and validamycin biosynthesis - Pullulanibacillus sp. KACC 23026.
KEGG pathway puk00525
Class: Metabolism > Biosynthesis of other secondary metabolites
